Disease: reading disorder
Species: Mus musculus
Database: Rat Genome Database disease ontology annotations
Description: A learning disability involing difficulty reading resulting primarily from neurological factors which affect any part of the reading process.
Identifier: DOID:13365
Synonyms: reading disorders
Parent terms: is a learning disability
Child terms with annotated genes: dyslexia (26)
Evidence codes: ISO sequence orthology

Genes annotated directly (1):
- Cntnap2 (contactin associated protein-like 2): susceptibility, ISO PMID:21165691

Further genes annotated to more specific terms (26):
- Ankrd11 (ankyrin repeat domain 11)
- Brwd3 (bromodomain and WD repeat domain containing 3)
- Chrna4 (cholinergic receptor, nicotinic, alpha polypeptide 4)
- Dcdc2a (doublecortin domain containing 2a)
- Dnaaf4 (dynein axonemal assembly factor 4)
- Dnah11 (dynein, axonemal, heavy chain 11)
- Drd4 (dopamine receptor D4)
- Dscam (DS cell adhesion molecule)
- Foxp2 (forkhead box P2)
- Frmd5 (FERM domain containing 5)
- Kcna1 (potassium voltage-gated channel, shaker-related subfamily, member 1)
- Kcnb1 (potassium voltage gated channel, Shab-related subfamily, member 1)
- Kcnh1 (potassium voltage-gated channel, subfamily H (eag-related), member 1)
- Ncan (neurocan)
- Nexmif (neurite extension and migration factor)
- Nr2f1 (nuclear receptor subfamily 2, group F, member 1)
- Nsd1 (nuclear receptor-binding SET-domain protein 1)
- Orai1 (ORAI calcium release-activated calcium modulator 1)
- Pcdh19 (protocadherin 19)
- Phip (pleckstrin homology domain interacting protein)
- Prickle2 (prickle planar cell polarity protein 2)
- Slc6a3 (solute carrier family 6 (neurotransmitter transporter, dopamine), member 3)
- Stim1 (stromal interaction molecule 1)
- Stx1b (syntaxin 1B)
- Trmu (tRNA 5-methylaminomethyl-2-thiouridylate methyltransferase)
- Trrap (transformation/transcription domain-associated protein)
